phaeogem Hapterophycus canaliculatus MALE: mevalonate pathway II (archaea)
Organism: Hapterophycus canaliculatus
5 reactions and 60 genes.

- 2 NADP+ + coenzyme A + (R)-mevalonate <=> 2 H+ + 2 NADPH + (S)-3-hydroxy-3-methylglutaryl-CoA in the cytosol. (R)-Mevalonate:NADP+ oxidoreductase (CoA acylating), encoded by (H_canaliculatus_M_contigs834_1_1 and H_canaliculatus_M_contigs59373_1_1 and H_canaliculatus_M_contigs57951_1_1 and H_canaliculatus_M_contigs7221_1_1) or (H_canaliculatus_M_contigs6711_1_2) or (H_canaliculatus_M_contigs59347_1_1 and H_canaliculatus_M_contigs60123_1_1 and H_canaliculatus_M_contigs27975_1_1) or (H_canaliculatus_M_contigs45123_1_1) or (H_canaliculatus_M_contigs64583_1_1 and H_canaliculatus_M_contigs52485_1_1) or (H_canaliculatus_M_contigs34695_2_1 and H_canaliculatus_M_contigs74829_1_1 and H_canaliculatus_M_contigs9638_1_1 and H_canaliculatus_M_contigs35791_1_1 and H_canaliculatus_M_contigs42639_1_1 and H_canaliculatus_M_contigs44173_1_1) or (H_canaliculatus_M_contigs6218_1_1 and H_canaliculatus_M_contigs23272_1_1 and H_canaliculatus_M_contigs26442_1_1) or (H_canaliculatus_M_contigs34695_2_1 and H_canaliculatus_M_contigs9638_1_1 and H_canaliculatus_M_contigs35791_1_1 and H_canaliculatus_M_contigs74829_1_1 and H_canaliculatus_M_contigs42639_1_1 and H_canaliculatus_M_contigs44173_1_1 and H_canaliculatus_M_contigs45123_1_1) or (H_canaliculatus_M_contigs8551_1_1 and H_canaliculatus_M_contigs65806_1_1 and H_canaliculatus_M_contigs59347_1_1 and H_canaliculatus_M_contigs51764_1_1 and H_canaliculatus_M_contigs60123_1_1 and H_canaliculatus_M_contigs14532_1_1 and H_canaliculatus_M_contigs21476_1_1 and H_canaliculatus_M_contigs27975_1_1) or (H_canaliculatus_M_contigs34695_2_1 and H_canaliculatus_M_contigs9638_1_1 and H_canaliculatus_M_contigs35791_1_1) or (H_canaliculatus_M_contigs13068_1_1) or (H_canaliculatus_M_contigs62532_1_1 and H_canaliculatus_M_contigs49261_1_1) or (H_canaliculatus_M_contigs62532_1_1 and H_canaliculatus_M_contigs23272_1_1 and H_canaliculatus_M_contigs49261_1_1 and H_canaliculatus_M_contigs6218_1_1 and H_canaliculatus_M_contigs26442_1_1 and H_canaliculatus_M_contigs1526_1_1) or (H_canaliculatus_M_contigs59347_1_1 and H_canaliculatus_M_contigs51764_1_1 and H_canaliculatus_M_contigs60123_1_1 and H_canaliculatus_M_contigs27975_1_1).
- acetoacetyl-CoA + H2O + acetyl-CoA <=> H+ + coenzyme A + (S)-3-hydroxy-3-methylglutaryl-CoA in the cytosol. (S)-3-Hydroxy-3-methylglutaryl-CoA acetoacetyl-CoA-lyase, encoded by (H_canaliculatus_M_contigs61244_1_1) or (H_canaliculatus_M_contigs28414_1_1) or (H_canaliculatus_M_contigs5313_1_1) or (H_canaliculatus_M_contigs5441_1_1) or (H_canaliculatus_M_contigs31952_1_1) or (H_canaliculatus_M_contigs26838_1_1) or (H_canaliculatus_M_contigs31952_1_1 and H_canaliculatus_M_contigs28414_1_1) or (H_canaliculatus_M_contigs31952_1_1 and H_canaliculatus_M_contigs5441_1_1 and H_canaliculatus_M_contigs28414_1_1 and H_canaliculatus_M_contigs61244_1_1).
- 2 acetyl-CoA <=> acetoacetyl-CoA + coenzyme A in the cytosol. Acetyl-CoA:acetyl-CoA C-acetyltransferase, encoded by (H_canaliculatus_M_contigs3756_2_1) or (H_canaliculatus_M_contigs28832_1_2) or (H_canaliculatus_M_contigs64978_1_1 and H_canaliculatus_M_contigs7814_1_1 and H_canaliculatus_M_contigs7814_2_1) or (H_canaliculatus_M_contigs8212_2_1) or (H_canaliculatus_M_contigs1365_1_1) or (H_canaliculatus_M_contigs476_2_1) or (H_canaliculatus_M_contigs64978_1_1 and H_canaliculatus_M_contigs7814_1_1 and H_canaliculatus_M_contigs7814_2_1 and H_canaliculatus_M_contigs46421_1_1 and H_canaliculatus_M_contigs67190_1_1) or (H_canaliculatus_M_contigs21216_1_1) or (H_canaliculatus_M_contigs13991_1_1 and H_canaliculatus_M_contigs1365_1_1) or (H_canaliculatus_M_contigs4431_1_1 and H_canaliculatus_M_contigs476_2_1) or (H_canaliculatus_M_contigs42165_1_1) or (H_canaliculatus_M_contigs67190_1_1 and H_canaliculatus_M_contigs46421_1_1) or (H_canaliculatus_M_contigs8212_2_1 and H_canaliculatus_M_contigs21216_1_1) or (H_canaliculatus_M_contigs4431_1_1) or (H_canaliculatus_M_contigs7814_2_1) or (H_canaliculatus_M_contigs33072_1_1).
- 3-methylbut-3-en-1-yl diphosphate <=> prenyl diphosphate in the cytosol. Isopentenyl-diphosphate delta3-delta2-isomerase, encoded by (H_canaliculatus_M_contigs64_1_2 and H_canaliculatus_M_contigs17940_1_1 and H_canaliculatus_M_contigs2653_4_1) or (H_canaliculatus_M_contigs19261_1_1) or (H_canaliculatus_M_contigs17940_1_1 and H_canaliculatus_M_contigs2653_4_1) or (H_canaliculatus_M_contigs47745_1_1) or (H_canaliculatus_M_contigs22885_1_1) or (H_canaliculatus_M_contigs10433_1_1) or (H_canaliculatus_M_contigs47745_1_1 and H_canaliculatus_M_contigs47105_1_1 and H_canaliculatus_M_contigs19261_1_1) or (H_canaliculatus_M_contigs47745_1_1 and H_canaliculatus_M_contigs19261_1_1) or (H_canaliculatus_M_contigs2653_4_1) or (H_canaliculatus_M_contigs47105_1_1).
- (R)-mevalonate + ATP <=> H+ + (R)-5-phosphomevalonate + ADP in the cytosol. ATP:(R)-mevalonate 5-phosphotransferase, encoded by (H_canaliculatus_M_contigs69607_1_1) or (H_canaliculatus_M_contigs35885_1_1) or (H_canaliculatus_M_contigs35885_1_1 and H_canaliculatus_M_contigs69607_1_1).